Carnitine biosynthesis in Anabarilius grahami

Class: Amine and polyamine biosynthesis. Proteins placed by automatic annotation (unreviewed entries).

Member: trimethyllysine dioxygenase (EC 1.14.11.8). Genes: DPX16_21469 (A0A3N0XVV5)
  N(6),N(6),N(6)-trimethyl-L-lysine + 2-oxoglutarate + O2 = (3S)-3-hydroxy-N(6),N(6),N(6)-trimethyl-L-lysine + succinate + CO2 [RHEA:14181]
